Lipopolysaccharide biosynthesis in Vibrio vulnificus CMCP6

Class: Bacterial outer membrane biogenesis. Proteins placed by automatic annotation (unreviewed entries).

Member: Kdo2-lipid IVA acyltransferase (EC 2.3.1.241). Genes: lpxL (VV1_0830, A0A3Q0L2M0)
  an alpha-Kdo-(2->4)-alpha-Kdo-(2->6)-lipid IVA + a fatty acyl-[ACP] = an alpha-Kdo-(2->4)-alpha-Kdo-(2->6)-(acyl)-lipid IVA + holo-[ACP] [RHEA:69396]
Member: acyl-Kdo2-lipid IVA acyltransferase (EC 2.3.1.243). Genes: msbB (VV1_0797, A0A3Q0L2L3)
  an alpha-Kdo-(2->4)-alpha-Kdo-(2->6)-(acyl)-lipid IVA + a fatty acyl-[ACP] = an alpha-Kdo-(2->4)-alpha-Kdo-(2->6)-lipid A + holo-[ACP] [RHEA:69400]
